Molybdopterin biosynthesis in Pseudothauera rhizosphaerae

Class: Cofactor biosynthesis. Proteins placed by automatic annotation (unreviewed entries).

Member: molybdopterin synthase (EC 2.8.1.12). Genes: moaE (E6O51_04845, A0A4S4ATZ4)
  2 [molybdopterin-synthase sulfur-carrier protein]-C-terminal-Gly-aminoethanethioate + cyclic pyranopterin phosphate + H2O = molybdopterin + 2 [molybdopterin-synthase sulfur-carrier protein]-C-terminal Gly-Gly + 2 H(+) [RHEA:26333]
Member: molybdopterin adenylyltransferase (EC 2.7.7.75). Genes: E6O51_13160 (A0A4S4AMA8)
  molybdopterin + ATP + H(+) = adenylyl-molybdopterin + diphosphate [RHEA:31331]
Member: molybdopterin molybdotransferase (EC 2.10.1.1). Genes: E6O51_04835 (A0A4S4ATY2)
  adenylyl-molybdopterin + molybdate = Mo-molybdopterin + AMP + H(+) [RHEA:35047]
Member: GTP 3',8-cyclase (EC 4.1.99.22). Genes: moaA (E6O51_17325, A0A4S4AH56)
  GTP + AH2 + S-adenosyl-L-methionine = (8S)-3',8-cyclo-7,8-dihydroguanosine 5'-triphosphate + 5'-deoxyadenosine + L-methionine + A + H(+) [RHEA:49576]
Member: cyclic pyranopterin monophosphate synthase (EC 4.6.1.17). Genes: moaC (E6O51_16610, A0A4S4AJW0)
  (8S)-3',8-cyclo-7,8-dihydroguanosine 5'-triphosphate = cyclic pyranopterin phosphate + diphosphate [RHEA:49580]
Other members. Genes: moaD (E6O51_04840, A0A4S4AV22)
